CMP-3-deoxy-D-manno-octulosonate biosynthesis in Xenorhabdus japonica

Class: Nucleotide-sugar biosynthesis. Proteins placed by automatic annotation (unreviewed entries).

Sub-pathway: CMP-3-deoxy-D-manno-octulosonate from 3-deoxy-D-manno-octulosonate and CTP
Step 1 of 1: 3-deoxy-manno-octulosonate cytidylyltransferase (EC 2.7.7.38). Genes: kdsB (SAMN05421579_11157, A0A1I5AEP3)
  3-deoxy-alpha-D-manno-oct-2-ulosonate + CTP = CMP-3-deoxy-beta-D-manno-octulosonate + diphosphate [RHEA:23448]
